Base excision repair - Tepidanaerobacter acetatoxydans Re1
KEGG pathway tae03410
Organism: Tepidanaerobacter acetatoxydans Re1 (Prokaryotes > Bacteria > Clostridia > Tepidanaerobacter)
The steps and any description are KEGG's general ones. This genome's genes are matched to them by orthology.
Class: Genetic Information Processing > Replication and repair

Base excision repair (BER) is the predominant DNA damage repair pathway for the processing of small base lesions, derived from oxidation and alkylation damages. BER is normally defined as DNA repair initiated by lesion-specific DNA glycosylases and completed by either of the two sub-pathways: short-patch BER where only one nucleotide is replaced and long-patch BER where 2-13 nucleotides are replaced. Each sub-pathway of BER relies on the formation of protein complexes that assemble at the site of the DNA lesion and facilitate repair in a coordinated fashion. This process of complex formation appears to provide an increase in specificity and efficiency to the BER pathway, thereby facilitating the maintenance of genome integrity by preventing the accumulation of highly toxic repair intermediates.

Genes:
ligA (TepiRe1_0669): DNA ligase [K01972; EC 6.5.1.2]
TepiRe1_0744: DNA-(Apurinic or apyrimidinic site) lyase [K03660; EC 3.2.2.-, 4.2.99.18]
TepiRe1_1430: Phage SPO1 DNA polymerase-related protein [K21929; EC 3.2.2.27]
TepiRe1_1554: single-stranded-DNA-specific exonuclease [K07462; EC 3.1.-.-]
nth (TepiRe1_1605): putative endonuclease III [K10773; EC 3.2.2.-, 4.2.99.18]
polA (TepiRe1_1736): DNA polymerase I [K02335; EC 2.7.7.7]
exoA (TepiRe1_2765): apurinic/apyrimidinic endonuclease [K01142; EC 3.1.11.2]
